# Phenylalanine, tyrosine and tryptophan biosynthesis - Flavobacterium cyclinae
KEGG pathway fcc00400
Organism: Flavobacterium cyclinae (Prokaryotes > Bacteria > Bacteroidota > Flavobacterium)
Derived from the reference map by orthology, which does not show that the pathway is active here.
Class: Metabolism > Amino acid metabolism

## Tryptophan biosynthesis, chorismate => tryptophan (module M00023, complete in this genome)
(1) Chorismate => Anthranilate. Chorismate + Ammonia <=> Anthranilate + Pyruvate + H2O (R00985, EC 4.1.3.27). Catalysed by anthranilate synthase component I: LOS86_09340; anthranilate synthase component II: LOS86_09345. Alternatively: Chorismate + L-Glutamine <=> Anthranilate + Pyruvate + L-Glutamate (R00986, EC 4.1.3.27). Catalysed by anthranilate synthase component I: LOS86_09340; anthranilate synthase component II: LOS86_09345.
(2) Anthranilate <=> N-(5-Phospho-D-ribosyl)anthranilate. N-(5-Phospho-D-ribosyl)anthranilate + Diphosphate <=> Anthranilate + 5-Phospho-alpha-D-ribose 1-diphosphate (R01073, EC 2.4.2.18). Catalysed by anthranilate phosphoribosyltransferase: trpD (LOS86_09350).
(3) N-(5-Phospho-D-ribosyl)anthranilate <=> 1-(2-Carboxyphenylamino)-1-deoxy-D-ribulose 5-phosphate (R03509, EC 5.3.1.24). Catalysed by phosphoribosylanthranilate isomerase: LOS86_09360.
(4) 1-(2-Carboxyphenylamino)-1-deoxy-D-ribulose 5-phosphate <=> Indoleglycerol phosphate. 1-(2-Carboxyphenylamino)-1-deoxy-D-ribulose 5-phosphate <=> Indoleglycerol phosphate + CO2 + H2O (R03508, EC 4.1.1.48). Catalysed by indole-3-glycerol phosphate synthase: trpC (LOS86_09355).
(5) Indoleglycerol phosphate <=> L-Tryptophan. L-Serine + Indoleglycerol phosphate <=> L-Tryptophan + D-Glyceraldehyde 3-phosphate + H2O (R02722, EC 4.2.1.20). Catalysed by tryptophan synthase alpha chain: trpA (LOS86_09370); tryptophan synthase beta chain: trpB (LOS86_09365).

## Shikimate pathway, phosphoenolpyruvate + erythrose-4P => chorismate (module M00022, partly present)
(1) Phosphoenolpyruvate + D-Erythrose 4-phosphate => 2-Dehydro-3-deoxy-D-arabino-heptonate 7-phosphate. Reaction R01826. No gene is listed for this step.
(2) 2-Dehydro-3-deoxy-D-arabino-heptonate 7-phosphate => 3-Dehydroquinate. 2-Dehydro-3-deoxy-D-arabino-heptonate 7-phosphate <=> 3-Dehydroquinate + Orthophosphate (R03083, EC 4.2.3.4). Catalysed by 3-dehydroquinate synthase: aroB (LOS86_08095).
(3) 3-Dehydroquinate <=> 3-Dehydroshikimate. 3-Dehydroquinate <=> 3-Dehydroshikimate + H2O (R03084, EC 4.2.1.10). Catalysed by 3-dehydroquinate dehydratase II: aroQ (LOS86_04330).
(4) 3-Dehydroshikimate <=> Shikimate. Reaction R02413. No gene is listed for this step.
(5) Shikimate => Shikimate 3-phosphate. ATP + Shikimate <=> ADP + Shikimate 3-phosphate (R02412, EC 2.7.1.71). Catalysed by shikimate kinase: LOS86_09680.
(6) Shikimate 3-phosphate <=> 5-O-(1-Carboxyvinyl)-3-phosphoshikimate. Phosphoenolpyruvate + Shikimate 3-phosphate <=> Orthophosphate + 5-O-(1-Carboxyvinyl)-3-phosphoshikimate (R03460, EC 2.5.1.19). Catalysed by 3-phosphoshikimate 1-carboxyvinyltransferase: aroA (LOS86_12100).
(7) 5-O-(1-Carboxyvinyl)-3-phosphoshikimate => Chorismate. 5-O-(1-Carboxyvinyl)-3-phosphoshikimate <=> Chorismate + Orthophosphate (R01714, EC 4.2.3.5). Catalysed by chorismate synthase: aroC (LOS86_06515).

## Phenylalanine biosynthesis, chorismate => phenylpyruvate => phenylalanine (module M00024, partly present)
(1) Chorismate <=> Prephenate (R01715, EC 5.4.99.5). Catalysed by chorismate mutase: LOS86_12130.
(2) Prephenate => Phenylpyruvate. Prephenate <=> Phenylpyruvate + H2O + CO2 (R01373, EC 4.2.1.51). Catalysed by prephenate dehydratase: LOS86_12135.
(3) Phenylpyruvate <=> L-Phenylalanine. L-Phenylalanine + 2-Oxoglutarate <=> Phenylpyruvate + L-Glutamate (R00694, EC 2.6.1.1, 2.6.1.9). Catalysed by aspartate aminotransferase: LOS86_10185, LOS86_02375; histidinol-phosphate aminotransferase: hisC (LOS86_07055).

## Further reactions
3-(4-Hydroxyphenyl)pyruvate <=> L-Tyrosine. L-Tyrosine + 2-Oxoglutarate <=> 3-(4-Hydroxyphenyl)pyruvate + L-Glutamate (R00734, EC 2.6.1.1, 2.6.1.9). Catalysed by aspartate aminotransferase: LOS86_10185, LOS86_02375; histidinol-phosphate aminotransferase: hisC.
L-Arogenate => L-Phenylalanine. L-Arogenate <=> L-Phenylalanine + H2O + CO2 (R00691, EC 4.2.1.51). Catalysed by prephenate dehydratase: LOS86_12135.
Indoleglycerol phosphate <=> Indole. Indoleglycerol phosphate <=> Indole + D-Glyceraldehyde 3-phosphate (R02340, EC 4.2.1.20). Catalysed by tryptophan synthase alpha chain: trpA; tryptophan synthase beta chain: trpB.
Indole => L-Tryptophan. L-Serine + Indole <=> L-Tryptophan + H2O (R00674, EC 4.2.1.20). Catalysed by tryptophan synthase alpha chain: trpA; tryptophan synthase beta chain: trpB.
L-Phenylalanine => L-Tyrosine. Tetrahydrobiopterin + L-Phenylalanine + Oxygen <=> Dihydrobiopterin + L-Tyrosine + H2O (R01795, EC 1.14.16.1). Catalysed by phenylalanine-4-hydroxylase: LOS86_03395.

## Modules complete in this genome
Tryptophan biosynthesis, chorismate => tryptophan (M00023)
